# SNARE interactions in vesicular transport - Cryptosporidium parvum
KEGG pathway cpv04130
Organism: Cryptosporidium parvum (Eukaryotes > Protists > Alveolates > Apicomplexans)
Derived from the reference map by orthology, which does not show that the pathway is active here.
Class: Genetic Information Processing > Folding, sorting and degradation

[Interactions and regulation (reference wiring, genes placed by orthology)]
cgd3_1070 [VAMP2] activates cgd2_1140 [STX1B_2_3].
cgd6_510 [YKT6] activates cgd3_180 [VTI1].
cgd4_1550 [BET1] activates the complex of cgd1_1890 [SEC22] + cgd1_2920 [GOSR2] + cgd1_2830 [STX5].

[Genes]
cgd2_1140: syntaxin, SMART syntaxin+tSNARE+transmembrane domain or GPI anchor at C-terminus [K08486]
cgd5_870: hypothetical protein [K08489]
cgd1_2830: syntaxin 5A ortholog, possible transmembrane domain or GPI at C-terminus [K08490]
cgd3_180: domain KOG1666, V-SNARE (intracellular trafficking, secretion, and vesicular transport) [K08493]
cgd1_2920: golgi transport SNARE BOS1 secretory pathway protein, possible transmembrane or GPI anchor at C-terminus [K08496]
cgd4_1550: hypothetical protein [K08504]
cgd3_1070: synaptobrevin like SNARE [K13504]
cgd6_170: synaptobrevin-like protein, possible [K08515]
cgd6_510: synaptobrevin/VAMP-like protein [K08516]
cgd1_1890: vesicle transport protein [K08517]
